Gluconeogenesis in Planktosalinus lacus

Class: Carbohydrate biosynthesis. Proteins placed by automatic annotation (unreviewed entries).

Member: glucose-6-phosphate isomerase (EC 5.3.1.9). Genes: pgi (GCM10011312_18760, A0A8J2Y9Z7)
  alpha-D-glucose 6-phosphate = beta-D-fructose 6-phosphate [RHEA:11816]
Member: triose-phosphate isomerase (EC 5.3.1.1). Genes: tpiA (GCM10011312_23930, A0A8J2VE91)
  D-glyceraldehyde 3-phosphate = dihydroxyacetone phosphate [RHEA:18585]
Member: phosphoenolpyruvate carboxykinase (ATP) (EC 4.1.1.49). Genes: pckA1 (GCM10011312_12670, A0A8J2V9R2)
  oxaloacetate + ATP = phosphoenolpyruvate + ADP + CO2 [RHEA:18617]
